One subsystem of Aeromonas_bestiarum_S11_bc11__testmultiplegenomes_RAST_fbamodel_SEED_model (TheMEMOLab/SalmonMicrobialGenomeAtlas_SMGA), a genome-scale metabolic model of Aeromonas bestiarum: 18 reactions and 22 genes.
The model file names no subsystems; reactions are grouped by the subsystem or pathway that their identifiers have in BiGG, VMH, KEGG or MetaCyc, so a group may be only a fragment of its pathway.

reaction | equation | compartment | EC | gene rule | PMID
L-Tyrosine:2-oxoglutarate aminotransferase | 2-Oxoglutarate + L-Tyrosine ⇌ L-Glutamate + p-hydroxyphenylpyruvate | cytosol_0 | 2.6.1.1, 2.6.1.5, 2.6.1.57 | Aeromonas_bestiarum_S11_bc11__testmultiplegenomes.RAST.CDS.982 or Aeromonas_bestiarum_S11_bc11__testmultiplegenomes.RAST.CDS.982 or (Aeromonas_bestiarum_S11_bc11__testmultiplegenomes.RAST.CDS.1946 or Aeromonas_bestiarum_S11_bc11__testmultiplegenomes.RAST.CDS.4124 or Aeromonas_bestiarum_S11_bc11__testmultiplegenomes.RAST.CDS.4295) or Aeromonas_bestiarum_S11_bc11__testmultiplegenomes.RAST.CDS.2655 | -
4 Hydroxyphenylpyruvate oxygen oxidoreductase hydroxylating decarboxylating | O2 + p-hydroxyphenylpyruvate → CO2 + Homogentisate | cytosol_0 | 1.13.11.27 | Aeromonas_bestiarum_S11_bc11__testmultiplegenomes.RAST.CDS.2081 | -
chorismate pyruvate-lyase (4-hydroxybenzoate-forming) | Chorismate → Pyruvate + 4-Hydroxybenzoate | cytosol_0 | 4.1.3.40 | Aeromonas_bestiarum_S11_bc11__testmultiplegenomes.RAST.CDS.264 | -
solanesyl-diphosphate:4-hydroxybenzoate nonaprenyltransferase | 4-Hydroxybenzoate + Solanesyl diphosphate → PPi + H+ + Nonaprenyl-4-hydroxybenzoate | cytosol_0 | 2.5.1.39 | Aeromonas_bestiarum_S11_bc11__testmultiplegenomes.RAST.CDS.263 | -
all trans octaprenyl diphosphate 4 hydroxybenzoate 3 octaprenyltransferase | 4-Hydroxybenzoate + Farnesylfarnesylgeraniol → PPi + H+ + 3-Octaprenyl-4-hydroxybenzoate | cytosol_0 | 2.5.1.-, 2.5.1.39 | Aeromonas_bestiarum_S11_bc11__testmultiplegenomes.RAST.CDS.263 | -
3 octaprenyl 4 hydroxybenzoate carboxy lyase | H+ + 3-Octaprenyl-4-hydroxybenzoate → CO2 + 2-Octaprenylphenol | cytosol_0 | 4.1.1.- | Aeromonas_bestiarum_S11_bc11__testmultiplegenomes.RAST.CDS.340 | -
rxn03394 | NADPH + O2 + H+ + 2-Octaprenylphenol → H2O + NADP + 2-Octaprenyl-6-hydroxyphenol | cytosol_0 | 1.14.13.- | Aeromonas_bestiarum_S11_bc11__testmultiplegenomes.RAST.CDS.2092 | -
S adenosyl L methionine 3 all trans octaprenylbenzene 1 2 diol 2 O methyltransferase | S-Adenosyl-L-methionine + 2-Octaprenyl-6-hydroxyphenol ⇌ S-Adenosyl-homocysteine + H+ + 2-Octaprenyl-6-methoxyphenol | cytosol_0 | 2.1.1.222 | Aeromonas_bestiarum_S11_bc11__testmultiplegenomes.RAST.CDS.2445 or Aeromonas_bestiarum_S11_bc11__testmultiplegenomes.RAST.CDS.2445 | -
3-demethylubiquinone-9 3-o-methyltransferase | S-Adenosyl-L-methionine + 2-Octaprenyl-3-methyl-5-hydroxy-6-methoxy-1,4-benzoquinone ⇌ S-Adenosyl-homocysteine + H+ + Ubiquinone-8 | cytosol_0 | 2.1.1.64 | Aeromonas_bestiarum_S11_bc11__testmultiplegenomes.RAST.CDS.2445 or Aeromonas_bestiarum_S11_bc11__testmultiplegenomes.RAST.CDS.2445 | -
rxn03396 | NADPH + O2 + 2-Octaprenyl-6-methoxyphenol → H2O + NADP + H+ + 2-Octaprenyl-6-methoxy-1,4-benzoquinone | cytosol_0 | 1.14.13.- | Aeromonas_bestiarum_S11_bc11__testmultiplegenomes.RAST.CDS.2091 or Aeromonas_bestiarum_S11_bc11__testmultiplegenomes.RAST.CDS.2090 | -
rxn03397_c0 | S-Adenosyl-L-methionine + 2-Octaprenyl-6-methoxy-1,4-benzoquinone → S-Adenosyl-homocysteine + H+ + 2-Octaprenyl-3-methyl-6-methoxy-1,4-benzoquinone | cytosol_0 | 2.1.1.201 | Aeromonas_bestiarum_S11_bc11__testmultiplegenomes.RAST.CDS.360 | -
2 Octaprenyl 3 methyl 6 methoxy 1 4 benzoquinone NADPH2 oxygen oxidoreductase | NADPH + O2 + H+ + 2-Octaprenyl-3-methyl-6-methoxy-1,4-benzoquinone → H2O + NADP + 2-Octaprenyl-3-methyl-5-hydroxy-6-methoxy-1,4-benzoquinone | cytosol_0 | 1.14.13.- | Aeromonas_bestiarum_S11_bc11__testmultiplegenomes.RAST.CDS.1461 | -
Chorismate hydroxymutase | Chorismate ⇌ Isochorismate | cytosol_0 | 5.4.4.2, 5.4.99.6 | Aeromonas_bestiarum_S11_bc11__testmultiplegenomes.RAST.CDS.2266 or (Aeromonas_bestiarum_S11_bc11__testmultiplegenomes.RAST.CDS.2266 or Aeromonas_bestiarum_S11_bc11__testmultiplegenomes.RAST.CDS.4391) or Aeromonas_bestiarum_S11_bc11__testmultiplegenomes.RAST.CDS.4391 | -
2 succinyl 5 enolpyruvyl 6 hydroxy 3 cyclohexene 1 carboxylate synthase | 2-Oxoglutarate + H+ + Isochorismate → CO2 + 2-Succinyl-5-enolpyruvyl-6-hydroxy-3-cyclohexene-1-carboxylate | cytosol_0 | 2.2.1.9 | Aeromonas_bestiarum_S11_bc11__testmultiplegenomes.RAST.CDS.4392 | -
2-succinyl-6-hydroxy-2,4-cyclohexadiene-1-carboxylate synthase | 2-Succinyl-5-enolpyruvyl-6-hydroxy-3-cyclohexene-1-carboxylate → Pyruvate + SHCHC | cytosol_0 | 4.2.99.20 | Aeromonas_bestiarum_S11_bc11__testmultiplegenomes.RAST.CDS.4393 | -
1R 6R 6 hydroxy 2 succinylcyclohexa 2 4 diene 1 carboxylate hydrolyase 2 succinylbenzoate forming | SHCHC → H2O + Succinylbenzoate | cytosol_0 | 4.2.1.113 | Aeromonas_bestiarum_S11_bc11__testmultiplegenomes.RAST.CDS.4395 | -
O-Succinylbenzoate:CoA ligase (AMP-forming) | ATP + CoA + Succinylbenzoate → PPi + AMP + H+ + Succinylbenzoyl-CoA | cytosol_0 | 6.2.1.26 | Aeromonas_bestiarum_S11_bc11__testmultiplegenomes.RAST.CDS.4396 | -
4 2 carboxyphenyl 4 oxobutanoyl CoA dehydratase cyclizing | H+ + Succinylbenzoyl-CoA → H2O + 1,4-Dihydroxy-2-naphthoyl-CoA | cytosol_0 | 4.1.3.36 | Aeromonas_bestiarum_S11_bc11__testmultiplegenomes.RAST.CDS.4394 | -

Genes: Aeromonas_bestiarum_S11_bc11__testmultiplegenomes.RAST.CDS.2445, Aeromonas_bestiarum_S11_bc11__testmultiplegenomes.RAST.CDS.263, Aeromonas_bestiarum_S11_bc11__testmultiplegenomes.RAST.CDS.360, Aeromonas_bestiarum_S11_bc11__testmultiplegenomes.RAST.CDS.4393, Aeromonas_bestiarum_S11_bc11__testmultiplegenomes.RAST.CDS.982, Aeromonas_bestiarum_S11_bc11__testmultiplegenomes.RAST.CDS.1946, Aeromonas_bestiarum_S11_bc11__testmultiplegenomes.RAST.CDS.4124, Aeromonas_bestiarum_S11_bc11__testmultiplegenomes.RAST.CDS.4295, Aeromonas_bestiarum_S11_bc11__testmultiplegenomes.RAST.CDS.2655, Aeromonas_bestiarum_S11_bc11__testmultiplegenomes.RAST.CDS.264, Aeromonas_bestiarum_S11_bc11__testmultiplegenomes.RAST.CDS.1461, Aeromonas_bestiarum_S11_bc11__testmultiplegenomes.RAST.CDS.2081, Aeromonas_bestiarum_S11_bc11__testmultiplegenomes.RAST.CDS.340, Aeromonas_bestiarum_S11_bc11__testmultiplegenomes.RAST.CDS.4392, Aeromonas_bestiarum_S11_bc11__testmultiplegenomes.RAST.CDS.4394, Aeromonas_bestiarum_S11_bc11__testmultiplegenomes.RAST.CDS.2092, Aeromonas_bestiarum_S11_bc11__testmultiplegenomes.RAST.CDS.4396, Aeromonas_bestiarum_S11_bc11__testmultiplegenomes.RAST.CDS.2266, Aeromonas_bestiarum_S11_bc11__testmultiplegenomes.RAST.CDS.4391, Aeromonas_bestiarum_S11_bc11__testmultiplegenomes.RAST.CDS.4395, Aeromonas_bestiarum_S11_bc11__testmultiplegenomes.RAST.CDS.2091, Aeromonas_bestiarum_S11_bc11__testmultiplegenomes.RAST.CDS.2090

Subsystem: Ubiquinone and other terpenoid-quinone biosynthesis